Target: Fam174a
Organism: Mus musculus (translated from human by orthology)
Evidence: text mining, prediction, high-throughput screens or automatic expansion of pathway diagrams; not curated as such by hand
Identifier: Q9D3L0
Protein name: Membrane protein FAM174A

Text-mined or predicted regulation:
- Hif1a (Hypoxia-inducible factor 1-alpha) regulates transcription of Fam174a [HTRIdb, PAZAR, DoRothEA confidence D; PMID 19828020]
- Transcription factors without a cited paper, each regulates transcription of Fam174a: Cebpa, Ctcf, Egr1, Esr1, Ets1, Foxa1, Gata2, Gata3, Sox2, Stat1, Tfap2c [PAZAR, DoRothEA confidence D]